AGORA2 Succinatimonas hippei YIT 12066: Exchange/demand reaction
Organism: Succinatimonas hippei YIT 12066
123 reactions and 106 genes.

- ATP + H2O -> ADP + H+ + phosphate in the cytosol. Demand for ATP, Cytosolic, no gene assigned.
- -> DNA replication in the cytosol. DNA replication, encoded by 762983.3.peg.117 and 762983.3.peg.1194 and 762983.3.peg.1273 and 762983.3.peg.1297 and 762983.3.peg.1592 and 762983.3.peg.170 and 762983.3.peg.1943 and 762983.3.peg.1957 and 762983.3.peg.33 and 762983.3.peg.337 and 762983.3.peg.46 and 762983.3.peg.600 and 762983.3.peg.668 and 762983.3.peg.670 and 762983.3.peg.671 and 762983.3.peg.697 and 762983.3.peg.905 and 762983.3.peg.95 and 762983.3.peg.987.
- -> Protein biosynthesis in the cytosol. Protein biosynthesis, encoded by 762983.3.peg.1016 and 762983.3.peg.1035 and 762983.3.peg.1036 and 762983.3.peg.1176 and 762983.3.peg.1177 and 762983.3.peg.1246 and 762983.3.peg.1271 and 762983.3.peg.1274 and 762983.3.peg.1282 and 762983.3.peg.1287 and 762983.3.peg.1372 and 762983.3.peg.1373 and 762983.3.peg.1433 and 762983.3.peg.1434 and 762983.3.peg.1435 and 762983.3.peg.1508 and 762983.3.peg.1511 and 762983.3.peg.1667 and 762983.3.peg.1668 and 762983.3.peg.1693 and 762983.3.peg.1717 and 762983.3.peg.172 and 762983.3.peg.1787 and 762983.3.peg.1841 and 762983.3.peg.193 and 762983.3.peg.2022 and 762983.3.peg.2036 and 762983.3.peg.2042 and 762983.3.peg.2043 and 762983.3.peg.2044 and 762983.3.peg.2045 and 762983.3.peg.2046 and 762983.3.peg.2047 and 762983.3.peg.2048 and 762983.3.peg.2049 and 762983.3.peg.2050 and 762983.3.peg.2051 and 762983.3.peg.2052 and 762983.3.peg.2053 and 762983.3.peg.2054 and 762983.3.peg.2055 and 762983.3.peg.2056 and 762983.3.peg.2057 and 762983.3.peg.2058 and 762983.3.peg.2059 and 762983.3.peg.2060 and 762983.3.peg.2061 and 762983.3.peg.2062 and 762983.3.peg.2064 and 762983.3.peg.2065 and 762983.3.peg.2066 and 762983.3.peg.2067 and 762983.3.peg.2069 and 762983.3.peg.218 and 762983.3.peg.271 and 762983.3.peg.272 and 762983.3.peg.273 and 762983.3.peg.327 and 762983.3.peg.37 and 762983.3.peg.374 and 762983.3.peg.38 and 762983.3.peg.438 and 762983.3.peg.614 and 762983.3.peg.616 and 762983.3.peg.617 and 762983.3.peg.664 and 762983.3.peg.665 and 762983.3.peg.672 and 762983.3.peg.774 and 762983.3.peg.808 and 762983.3.peg.826 and 762983.3.peg.827 and 762983.3.peg.84 and 762983.3.peg.865 and 762983.3.peg.93.
- -> RNA transcription in the cytosol. RNA transcription, encoded by 762983.3.peg.1280 and 762983.3.peg.1349 and 762983.3.peg.1404 and 762983.3.peg.1436 and 762983.3.peg.1437 and 762983.3.peg.146 and 762983.3.peg.1509 and 762983.3.peg.1697 and 762983.3.peg.198 and 762983.3.peg.2068 and 762983.3.peg.2070 and 762983.3.peg.673.
Boundary reactions, cytosol, leaves the system: 4-Hydroxy-benzyl alcohol; S-Adenosyl-4-methylthio-2-oxobutanoate; Sodium; Biotin; 5-Deoxyadenosine; KDO(2)-lipid IV(A) with laurate; [ThiS protein].
Boundary reactions, cytosol, both ways: 4,5-dihydroxy-2,3-pentanedione; Produced biomass; Sulfur; Thiocarboxy-[ThiS protein].
Boundary reactions, extracellular space, both ways: 2-Hydroxyphenylacetate; 7-Aminoclonazepam; Acetate; Adenosine; L-alanine; L-alanyl-L-aspartate; L-alanyl-L-glutamine; L-alanyl-L-glutamate; L-alanylglycine; L-alanyl-L-histidine; L-alanyl-L-leucine; L-alanyl-L-threonine; Allantoin; 7-Amino Nitrozepam; L-arabinose; Arbutin; calcium(2+); Cadmium; L-cysteinylglycine; Chloramphenicol; Chloride; Carbon dioxide; Co2+; cytosine; Cu2+; Cytidine; Clonazepam; 2-deoxyadenosine; Deoxycytidine; laurate; Gemcitabine; 2,2-Difluorodeoxyuridine; Deoxyguanosine; Deoxyinosine; 2-deoxy-D-ribose; Deoxyuridine; Fe2+; Fe3+; Formate; D-Fructose; Fumarate; D-Galactose; D-glucose; L-glutamine; L-glutamate; Glycine; Glycyl-L-asparagine; Glycyl-L-aspartate; glycine betaine; Glycerol 3-phosphate; Gly-Cys; Glycyl-L-glutamine; Glycyl-L-glutamate; Glycylleucine; Glycyl-L-methionine; Glycylphenylalanine; Glycylproline; Glycyl-L-tyrosine; Guanosine; proton; Water; Hg2+; Hypoxanthine; L-isoleucine; Inosine; potassium; D-lactate; L-leucine; Maltose; Maltohexaose; maltotriose; methanol; D-Methionine; L-methionine; L-methionyl-L-alanine; L-Methionine Sulfoxide; magnesium; Mn2+; Sodium; Nicotinate; Nitrosochloramphenicol; Ammonium; Nitrazepam, Benzalin, Neozepam; O2; Lead; p-Cresol; L-phenylalanine; hydrogenphosphate; Pimelate; (R)-Pantothenate; Diphosphate; L-proline; Putrescine; R406; R788 (Fostamatinib); D-ribose; Salicin; sulfate; Spermidine; Succinate; Thiamin; Thymidine; tetradecanoate (n-C14:0); uracil; Uridine; L-valine; aldehydo-D-xylose; Zinc.

Genes: 762983.3.peg.117, 762983.3.peg.1194, 762983.3.peg.1273, 762983.3.peg.1297, 762983.3.peg.1592, 762983.3.peg.170, 762983.3.peg.1943, 762983.3.peg.1957, 762983.3.peg.33, 762983.3.peg.337, 762983.3.peg.46, 762983.3.peg.600, 762983.3.peg.668, 762983.3.peg.670, 762983.3.peg.671, 762983.3.peg.697, 762983.3.peg.905, 762983.3.peg.95, 762983.3.peg.987, 762983.3.peg.1016, 762983.3.peg.1035, 762983.3.peg.1036, 762983.3.peg.1176, 762983.3.peg.1177, 762983.3.peg.1246, 762983.3.peg.1271, 762983.3.peg.1274, 762983.3.peg.1282, 762983.3.peg.1287, 762983.3.peg.1372, 762983.3.peg.1373, 762983.3.peg.1433, 762983.3.peg.1434, 762983.3.peg.1435, 762983.3.peg.1508, 762983.3.peg.1511, 762983.3.peg.1667, 762983.3.peg.1668, 762983.3.peg.1693, 762983.3.peg.1717, 762983.3.peg.172, 762983.3.peg.1787, 762983.3.peg.1841, 762983.3.peg.193, 762983.3.peg.2022, 762983.3.peg.2036, 762983.3.peg.2042, 762983.3.peg.2043, 762983.3.peg.2044, 762983.3.peg.2045, 762983.3.peg.2046, 762983.3.peg.2047, 762983.3.peg.2048, 762983.3.peg.2049, 762983.3.peg.2050, 762983.3.peg.2051, 762983.3.peg.2052, 762983.3.peg.2053, 762983.3.peg.2054, 762983.3.peg.2055, 762983.3.peg.2056, 762983.3.peg.2057, 762983.3.peg.2058, 762983.3.peg.2059, 762983.3.peg.2060, 762983.3.peg.2061, 762983.3.peg.2062, 762983.3.peg.2064, 762983.3.peg.2065, 762983.3.peg.2066, 762983.3.peg.2067, 762983.3.peg.2069, 762983.3.peg.218, 762983.3.peg.271, 762983.3.peg.272, 762983.3.peg.273, 762983.3.peg.327, 762983.3.peg.37, 762983.3.peg.374, 762983.3.peg.38, 762983.3.peg.438, 762983.3.peg.614, 762983.3.peg.616, 762983.3.peg.617, 762983.3.peg.664, 762983.3.peg.665, 762983.3.peg.672, 762983.3.peg.774, 762983.3.peg.808, 762983.3.peg.826, 762983.3.peg.827, 762983.3.peg.84, 762983.3.peg.865, 762983.3.peg.93, 762983.3.peg.1280, 762983.3.peg.1349, 762983.3.peg.1404, 762983.3.peg.1436, 762983.3.peg.1437, 762983.3.peg.146, 762983.3.peg.1509, 762983.3.peg.1697, 762983.3.peg.198, 762983.3.peg.2068, 762983.3.peg.2070, 762983.3.peg.673